Organism: Quercus lobata
Source: MapMan bin assignment (PLAZA 5.0)

Genes assigned to this bin (2):
- QL12p026975
- QL12p026964

MapMan bin: Coenzyme metabolism > coenzyme A biosynthesis > dephospho-coenzyme A kinase
Identifier: 7.4.6
Parent bin: Coenzyme metabolism > coenzyme A biosynthesis
